L-serine biosynthesis in Paraburkholderia sartisoli

Class: Amino-acid biosynthesis. Proteins placed by automatic annotation (unreviewed entries).

Sub-pathway: L-serine from 3-phospho-D-glycerate
Step 2 of 3: phosphoserine transaminase (EC 2.6.1.52). Genes: serC (SAMN05192564_101685, A0A1H3ZDC1), serC (SAMN05192564_10580, A0A1H4FU55)
  O-phospho-L-serine + 2-oxoglutarate = 3-phosphooxypyruvate + L-glutamate [RHEA:14329]
  4-(phosphooxy)-L-threonine + 2-oxoglutarate = (R)-3-hydroxy-2-oxo-4-phosphooxybutanoate + L-glutamate [RHEA:16573]
Step 3 of 3: phosphoserine phosphatase (EC 3.1.3.3). Genes: SAMN05192564_103128 (A0A1H4E3Z6)
  O-phospho-L-serine + H2O = L-serine + phosphate [RHEA:21208]
  O-phospho-D-serine + H2O = D-serine + phosphate [RHEA:24873]
